Redox homeostasis > thiol-based redox regulation > peroxiredoxin activities
Arabidopsis thaliana, MapMan bin assignment (MapMan store resource 532)

Identifier: 10.4.2
Parent bin: Redox homeostasis > thiol-based redox regulation
Child terms with annotated genes: Redox homeostasis > thiol-based redox regulation > peroxiredoxin activities > typical 2-Cys peroxiredoxin (2-CysPrx) (2); Redox homeostasis > thiol-based redox regulation > peroxiredoxin activities > atypical 2-Cys peroxiredoxin (PrxQ) (1); Redox homeostasis > thiol-based redox regulation > peroxiredoxin activities > 1-Cys peroxiredoxin (1-CysPrx) (1); Redox homeostasis > thiol-based redox regulation > peroxiredoxin activities > type-2 peroxiredoxin (PrxII) (6)

Redox homeostasis > thiol-based redox regulation > peroxiredoxin activities > typical 2-Cys peroxiredoxin (2-CysPrx) (2):
2-Cys Prx B, AT3G11630

Redox homeostasis > thiol-based redox regulation > peroxiredoxin activities > atypical 2-Cys peroxiredoxin (PrxQ) (1):
- PRXQ (Thioredoxin superfamily protein)

Redox homeostasis > thiol-based redox regulation > peroxiredoxin activities > 1-Cys peroxiredoxin (1-CysPrx) (1):
PER1

Redox homeostasis > thiol-based redox regulation > peroxiredoxin activities > type-2 peroxiredoxin (PrxII) (6):
- PRXIIF (peroxiredoxin IIF)
- AT1G65990 (type 2 peroxiredoxin-related / thiol specific antioxidant / mal allergen family protein)
- TPX1 (thioredoxin-dependent peroxidase 1)
- AT3G52960 (Thioredoxin superfamily protein)
- TPX2
- AT1G60740 (Thioredoxin superfamily protein)
